Organism: Alishewanella agri BL06. Proteins placed by automatic annotation (unreviewed entries).

Member: N-acetylmuramic acid 6-phosphate etherase (EC 4.2.1.126). Genes: murQ (AGRI_13006, I9DQ22)
  N-acetyl-D-muramate 6-phosphate + H2O = N-acetyl-D-glucosamine 6-phosphate + (R)-lactate [RHEA:26410]

Pathway: N-acetylmuramate degradation (amino-sugar metabolism) in Alishewanella agri BL06.
